Threonine biosynthesis in Skermanella pratensis W17

Genome GCF_008843145.1 (Alphaproteobacteria); 1 of 3 orthologous groups present.

- ThrC, Threonine synthase (COG0498; EC 4.2.3.1): DPR14_RS01320 (WP_158043554.1, 475 aa)
  O-phospho-L-homoserine + H2O = L-threonine + phosphate
Not found in this genome: ThrB (COG0083), SrkA (COG2334)
